Acetyl-CoA biosynthesis in Oceanobacillus zhaokaii

Class: Metabolic intermediate biosynthesis. Proteins placed by automatic annotation (unreviewed entries).

Sub-pathway: acetyl-CoA from acetate
Step 1 of 2: acetate kinase (EC 2.7.2.1). Genes: ackA (CUC15_12570, A0A345PI76)
  acetate + ATP = acetyl phosphate + ADP [RHEA:11352]
